LPS core biosynthesis in Malikia granosa

Class: Bacterial outer membrane biogenesis. Proteins placed by automatic annotation (unreviewed entries).

Member: lipid IVA 3-deoxy-D-manno-octulosonic acid transferase (EC 2.4.99.12). Genes: C6P64_02525 (A0A2S9K8K1)
  lipid IVA (E. coli) + CMP-3-deoxy-beta-D-manno-octulosonate = alpha-Kdo-(2->6)-lipid IVA (E. coli) + CMP + H(+) [RHEA:28066]
